Protein glycosylation in Centropus bengalensis

Class: Protein modification. Proteins placed by automatic annotation (unreviewed entries).

Member: alpha-1,3-mannosyl-glycoprotein 2-beta-N-acetylglucosaminyltransferase (EC 2.4.1.101). Genes: Mgat1 (CENBEN_R14525, A0A852M5L3)
  N(4)-(alpha-D-Man-(1->3)-[alpha-D-Man-(1->3)-[alpha-D-Man-(1->6)]-alpha-D-Man-(1->6)]-beta-D-Man-(1->4)-beta-D-GlcNAc-(1->4)-beta-D-GlcNAc)-L-asparaginyl-[protein] (N-glucan mannose isomer 5A1,2) + UDP-N-acetyl-alpha-D-glucosamine = N(4)-{beta-D-GlcNAc-(1->2)-alpha-D-Man-(1->3)-[alpha-D-Man-(1->3)-[alpha-D-Man-(1->6)]-alpha-D-Man-(1->6)]-beta-D-Man-(1->4)-beta-D-GlcNAc-(1->4)-beta-D-GlcNAc}-L-asparaginyl-[protein] + UDP + H(+) [RHEA:11456]
Member: D-ribitol-5-phosphate cytidylyltransferase (EC 2.7.7.40). Genes: Ispd (CENBEN_R10427, A0A852LGE8)
  D-ribitol 5-phosphate + CTP + H(+) = CDP-L-ribitol + diphosphate [RHEA:12456]
  D-ribulose 5-phosphate + CTP + H(+) = CDP-D-ribulose + diphosphate [RHEA:53612]
  D-ribose 5-phosphate + CTP + H(+) = CDP-D-ribose + diphosphate [RHEA:53872]
Member: alpha-1,6-mannosyl-glycoprotein 2-beta-N-acetylglucosaminyltransferase (EC 2.4.1.143). Genes: Mgat2 (CENBEN_R14367, A0A852MFD3)
  an N(4)-{beta-D-GlcNAc-(1->2)-alpha-D-Man-(1->3)-[alpha-D-Man-(1->6)]-beta-D-Man-(1->4)-beta-D-GlcNAc-(1->4)-beta-D-GlcNAc}-L-asparaginyl-[protein] + UDP-N-acetyl-alpha-D-glucosamine = N(4)-{beta-D-GlcNAc-(1->2)-alpha-D-Man-(1->3)-[beta-D-GlcNAc-(1->2)-alpha-D-Man-(1->6)]-beta-D-Man-(1->4)-beta-D-GlcNAc-(1->4)-beta-D-GlcNAc}-L-asparaginyl-[protein] + UDP + H(+) [RHEA:12941]
Member: UDP-N-acetylglucosamine--dolichyl-phosphate N-acetylglucosaminephosphotransferase (EC 2.7.8.15). Genes: Dpagt1 (CENBEN_R06101, A0A852LZ60)
  a di-trans,poly-cis-dolichyl phosphate + UDP-N-acetyl-alpha-D-glucosamine = an N-acetyl-alpha-D-glucosaminyl-diphospho-di-trans,poly-cis-dolichol + UMP [RHEA:13289]
Member: dolichyldiphosphatase (EC 3.6.1.43). Genes: Dolpp1 (CENBEN_R02516, A0A852M5X7)
  a di-trans,poly-cis-dolichyl diphosphate + H2O = a di-trans,poly-cis-dolichyl phosphate + phosphate + H(+) [RHEA:14385]
Member: xylosylprotein 4-beta-galactosyltransferase (EC 2.4.1.133). Genes: B4galt7 (CENBEN_R10426, A0A852LQF8)
  3-O-(beta-D-xylosyl)-L-seryl-[protein] + UDP-alpha-D-galactose = 3-O-(beta-D-galactosyl-(1->4)-beta-D-xylosyl)-L-seryl-[protein] + UDP + H(+) [RHEA:15297]
Member: N-acetylgalactosaminide beta-1,3-galactosyltransferase (EC 2.4.1.122). Genes: C1galt1 (CENBEN_R04620, A0A852LRX6)
  an N-acetyl-alpha-D-galactosaminyl derivative + UDP-alpha-D-galactose = a beta-D-galactosyl-(1->3)-N-acetyl-alpha-D-galactosaminyl derivative + UDP + H(+) [RHEA:15621]
Member: alpha-1,6-mannosyl-glycoprotein 6-beta-N-acetylglucosaminyltransferase (EC 2.4.1.155). Genes: Mgat5_1 (CENBEN_R11935, A0A852LNW1), Mgat5b (CENBEN_R14137, A0A852LZQ3)
  N(4)-{beta-D-GlcNAc-(1->2)-[beta-D-GlcNAc-(1->4)]-alpha-D-Man-(1->3)-[beta-D-GlcNAc-(1->2)-alpha-D-Man-(1->6)]-beta-D-Man-(1->4)-beta-D-GlcNAc-(1->4)-beta-D-GlcNAc}-L-asparaginyl-[protein] + UDP-N-acetyl-alpha-D-glucosamine = N(4)-{beta-D-GlcNAc-(1->2)-[beta-D-GlcNAc-(1->4)]-alpha-D-Man-(1->3)-[beta-D-GlcNAc-(1->2)-[beta-D-GlcNAc-(1->6)]-alpha-D-Man-(1->6)]-beta-D-Man-(1->4)-beta-D-GlcNAc-(1->4)-beta-D-GlcNAc}-L-asparaginyl-[protein] + UDP + H(+) [RHEA:16921]
Member: dolichyl-phosphate-mannose--protein mannosyltransferase (EC 2.4.1.109). Genes: Pomt1 (CENBEN_R09248, A0A852LP70)
  a di-trans,poly-cis-dolichyl beta-D-mannosyl phosphate + L-seryl-[protein] = 3-O-(alpha-D-mannosyl)-L-seryl-[protein] + a di-trans,poly-cis-dolichyl phosphate + H(+) [RHEA:17377]
  a di-trans,poly-cis-dolichyl beta-D-mannosyl phosphate + L-threonyl-[protein] = 3-O-(alpha-D-mannosyl)-L-threonyl-[protein] + a di-trans,poly-cis-dolichyl phosphate + H(+) [RHEA:53396]
Member: N-acetyllactosamine synthase (EC 2.4.1.90). Genes: B4galt4 (CENBEN_R06347, A0A852LJW2)
  N-acetyl-D-glucosamine + UDP-alpha-D-galactose = beta-D-galactosyl-(1->4)-N-acetyl-D-glucosamine + UDP + H(+) [RHEA:17745]
Member: N-acetyllactosamine synthase (EC 2.4.1.90); neolactotriaosylceramide beta-1,4-galactosyltransferase (EC 2.4.1.275); beta-N-acetylglucosaminylglycopeptide beta-1,4-galactosyltransferase (EC 2.4.1.38). Genes: B4galt3_1 (CENBEN_R00975, A0A852M702)
  N-acetyl-D-glucosamine + UDP-alpha-D-galactose = beta-D-galactosyl-(1->4)-N-acetyl-D-glucosamine + UDP + H(+) [RHEA:17745]
  a beta-D-GlcNAc-(1->3)-beta-D-Gal-(1->4)-beta-D-Glc-(1<->1)-Cer(d18:1(4E)) + UDP-alpha-D-galactose = a neolactoside nLc4Cer(d18:1(4E)) + UDP + H(+) [RHEA:31499]
  an N-acetyl-beta-D-glucosaminyl derivative + UDP-alpha-D-galactose = a beta-D-galactosyl-(1->4)-N-acetyl-beta-D-glucosaminyl derivative + UDP + H(+) [RHEA:22932]
  a beta-D-glucosylceramide + UDP-alpha-D-galactose = a beta-D-galactosyl-(1->4)-beta-D-glucosyl-(1<->1)-ceramide + UDP + H(+) [RHEA:62552]
  a neolactoside IV(3)-beta-GlcNAc-nLc4Cer + UDP-alpha-D-galactose = a neolactoside nLc6Cer + UDP + H(+) [RHEA:62548]
Member: dolichyl-phosphate beta-D-mannosyltransferase (EC 2.4.1.83). Genes: Dpm1 (CENBEN_R02781, A0A852LEY1)
  a di-trans,poly-cis-dolichyl phosphate + GDP-alpha-D-mannose = a di-trans,poly-cis-dolichyl beta-D-mannosyl phosphate + GDP [RHEA:21184]
Member: dolichyl-diphosphooligosaccharide--protein glycotransferase (EC 2.4.99.18). Genes: Stt3b (CENBEN_R03345, A0A852LKU2), Stt3a (CENBEN_R02343, A0A852MB91)
  a di-trans,poly-cis-dolichyl diphosphooligosaccharide + L-asparaginyl-[protein] = N(4)-(oligosaccharide-(1->4)-N-acetyl-beta-D-glucosaminyl-(1->4)-N-acetyl-beta-D-glucosaminyl)-L-asparaginyl-[protein] + a di-trans,poly-cis-dolichyl diphosphate + H(+) [RHEA:22980]
Member: galactosylgalactosylxylosylprotein 3-beta-glucuronosyltransferase (EC 2.4.1.135). Genes: B3gat1_0 (CENBEN_R08976, A0A852LJK2), B3gat2 (CENBEN_R02113, A0A852LTF0), B3gat1_1 (CENBEN_R10535, A0A852M1L4)
  3-O-(beta-D-galactosyl-(1->3)-beta-D-galactosyl-(1->4)-beta-D-xylosyl)-L-seryl-[protein] + UDP-alpha-D-glucuronate = 3-O-(beta-D-GlcA-(1->3)-beta-D-Gal-(1->3)-beta-D-Gal-(1->4)-beta-D-Xyl)-L-seryl-[protein] + UDP + H(+) [RHEA:24168]
Member: GDP-Man:Man2GlcNAc2-PP-dolichol alpha-1,6-mannosyltransferase (EC 2.4.1.257); GDP-Man:Man1GlcNAc2-PP-dolichol alpha-1,3-mannosyltransferase (EC 2.4.1.132). Genes: Alg2 (CENBEN_R00774, A0A852LN86)
  an alpha-D-Man-(1->3)-beta-D-Man-(1->4)-beta-D-GlcNAc-(1->4)-alpha-D-GlcNAc-diphospho-di-trans,poly-cis-dolichol + GDP-alpha-D-mannose = an alpha-D-Man-(1->3)-[alpha-D-Man-(1->6)]-beta-D-Man-(1->4)-beta-D-GlcNAc-(1->4)-alpha-D-GlcNAc-diphospho-di-trans,poly-cis-dolichol + GDP + H(+) [RHEA:29519]
  a beta-D-Man-(1->4)-beta-D-GlcNAc-(1->4)-alpha-D-GlcNAc-diphospho-di-trans,poly-cis-dolichol + GDP-alpha-D-mannose = an alpha-D-Man-(1->3)-beta-D-Man-(1->4)-beta-D-GlcNAc-(1->4)-alpha-D-GlcNAc-diphospho-di-trans,poly-cis-dolichol + GDP + H(+) [RHEA:29515]
  an alpha-D-Man-(1->6)-beta-D-Man-(1->4)-beta-D-GlcNAc-(1->4)-alpha-D-GlcNAc-diphospho-di-trans,poly-cis-dolichol + GDP-alpha-D-mannose = an alpha-D-Man-(1->3)-[alpha-D-Man-(1->6)]-beta-D-Man-(1->4)-beta-D-GlcNAc-(1->4)-alpha-D-GlcNAc-diphospho-di-trans,poly-cis-dolichol + GDP + H(+) [RHEA:79027]
  a beta-D-Man-(1->4)-beta-D-GlcNAc-(1->4)-alpha-D-GlcNAc-diphospho-di-trans,poly-cis-dolichol + GDP-alpha-D-mannose = an alpha-D-Man-(1->6)-beta-D-Man-(1->4)-beta-D-GlcNAc-(1->4)-alpha-D-GlcNAc-diphospho-di-trans,poly-cis-dolichol + GDP + H(+) [RHEA:79023]
Member: GDP-Man:Man3GlcNAc2-PP-dolichol alpha-1,2-mannosyltransferase (EC 2.4.1.131). Genes: Alg11 (CENBEN_R12072, A0A852LUJ4)
  an alpha-D-Man-(1->3)-[alpha-D-Man-(1->6)]-beta-D-Man-(1->4)-beta-D-GlcNAc-(1->4)-alpha-D-GlcNAc-diphospho-di-trans,poly-cis-dolichol + 2 GDP-alpha-D-mannose = an alpha-D-Man-(1->2)-alpha-D-Man-(1->2)-alpha-D-Man-(1->3)-[alpha-D-Man-(1->6)]-beta-D-Man-(1->4)-beta-D-GlcNAc-(1->4)-alpha-D-GlcNAc-diphospho-di-trans,poly-cis-dolichol + 2 GDP + 2 H(+) [RHEA:29523]
Member: dolichyl-P-Man:Man5GlcNAc2-PP-dolichol alpha-1,3-mannosyltransferase (EC 2.4.1.258). Genes: Alg3 (CENBEN_R09862, A0A852M4N2)
  an alpha-D-Man-(1->2)-alpha-D-Man-(1->2)-alpha-D-Man-(1->3)-[alpha-D-Man-(1->6)]-beta-D-Man-(1->4)-beta-D-GlcNAc-(1->4)-alpha-D-GlcNAc-diphospho-di-trans,poly-cis-dolichol + a di-trans,poly-cis-dolichyl beta-D-mannosyl phosphate = an alpha-D-Man-(1->2)-alpha-D-Man-(1->2)-alpha-D-Man-(1->3)-[alpha-D-Man-(1->3)-alpha-D-Man-(1->6)]-beta-D-Man-(1->4)-beta-D-GlcNAc-(1->4)-alpha-D-GlcNAc-diphospho-di-trans,poly-cis-dolichol + a di-trans,poly-cis-dolichyl phosphate + H(+) [RHEA:29527]
Member: dolichyl-P-Man:Man7GlcNAc2-PP-dolichol alpha-1,6-mannosyltransferase (EC 2.4.1.260). Genes: Alg12 (CENBEN_R01495, A0A852LP33)
  an alpha-D-Man-(1->2)-alpha-D-Man-(1->2)-alpha-D-Man-(1->3)-[alpha-D-Man-(1->2)-alpha-D-Man-(1->3)-alpha-D-Man-(1->6)]-beta-D-Man-(1->4)-beta-D-GlcNAc-(1->4)-alpha-D-GlcNAc-diphospho-di-trans,poly-cis-dolichol + a di-trans,poly-cis-dolichyl beta-D-mannosyl phosphate = an alpha-D-Man-(1->2)-alpha-D-Man-(1->2)-alpha-D-Man-(1->3)-[alpha-D-Man-(1->2)-alpha-D-Man-(1->3)-[alpha-D-Man-(1->6)]-alpha-D-Man-(1->6)]-beta-D-Man-(1->4)-beta-D-GlcNAc-(1->4)-alpha-D-GlcNAc-diphospho-di-trans,poly-cis-dolichol + a di-trans,poly-cis-dolichyl phosphate + H(+) [RHEA:29535]
Member: dolichyl-P-Glc:Man9GlcNAc2-PP-dolichol alpha-1,3-glucosyltransferase (EC 2.4.1.267). Genes: Alg6 (CENBEN_R04354, A0A852LF63)
  an alpha-D-Man-(1->2)-alpha-D-Man-(1->2)-alpha-D-Man-(1->3)-[alpha-D-Man-(1->2)-alpha-D-Man-(1->3)-[alpha-D-Man-(1->2)-alpha-D-Man-(1->6)]-alpha-D-Man-(1->6)]-beta-D-Man-(1->4)-beta-D-GlcNAc-(1->4)-alpha-D-GlcNAc-diphospho-di-trans,poly-cis-dolichol + a di-trans,poly-cis-dolichyl beta-D-glucosyl phosphate = an alpha-D-Glc-(1->3)-alpha-D-Man-(1->2)-alpha-D-Man-(1->2)-alpha-D-Man-(1->3)-[alpha-D-Man-(1->2)-alpha-D-Man-(1->3)-[alpha-D-Man-(1->2)-alpha-D-Man-(1->6)]-alpha-D-Man-(1->6)]-beta-D-Man-(1->4)-beta-D-GlcNAc-(1->4)-alpha-D-GlcNAc-diphospho-di-trans,poly-cis-dolichol + a di-trans,poly-cis-dolichyl phosphate + H(+) [RHEA:30635]
Member: glucosylceramide beta-1,4-galactosyltransferase (EC 2.4.1.274). Genes: B4galt6 (CENBEN_R10146, A0A852LFU6), B4galt5 (CENBEN_R00271, A0A852LQQ5)
  a beta-D-glucosyl-(1<->1')-N-acylsphing-4-enine + UDP-alpha-D-galactose = a beta-D-Gal-(1->4)-beta-D-Glc-(1<->1)-Cer(d18:1(4E)) + UDP + H(+) [RHEA:31495]
Member: protein O-mannose beta-1,4-N-acetylglucosaminyltransferase (EC 2.4.1.312). Genes: Pomgnt2 (CENBEN_R09582, A0A852LZH3)
  3-O-(alpha-D-mannosyl)-L-threonyl-[protein] + UDP-N-acetyl-alpha-D-glucosamine = 3-O-(N-acetyl-beta-D-glucosaminyl-(1->4)-alpha-D-mannosyl)-L-threonyl-[protein] + UDP + H(+) [RHEA:37663]
Member: polypeptide N-acetylgalactosaminyltransferase (EC 2.4.1.41). Genes: Galnt3 (CENBEN_R01483, A0A852LHC1), Galntl6 (CENBEN_R07832, A0A852LHP8), Galnt2 (CENBEN_R11884, A0A852LQY5), Galnt11 (CENBEN_R10889, A0A852LTA2), Galnt16 (CENBEN_R12109, A0A852LU35), Galnt10 (CENBEN_R10363, A0A852LY52), Galnt6 (CENBEN_R12154, A0A852MB82)
  L-threonyl-[protein] + UDP-N-acetyl-alpha-D-galactosamine = a 3-O-[N-acetyl-alpha-D-galactosaminyl]-L-threonyl-[protein] + UDP + H(+) [RHEA:52424]
  L-seryl-[protein] + UDP-N-acetyl-alpha-D-galactosamine = a 3-O-[N-acetyl-alpha-D-galactosaminyl]-L-seryl-[protein] + UDP + H(+) [RHEA:23956]
Member: ditrans,polycis-polyprenyl diphosphate synthase [(2E,6E)-farnesyl diphosphate specific] (EC 2.5.1.87). Genes: Nus1 (CENBEN_R04367, A0A852LH35)
  n isopentenyl diphosphate + (2E,6E)-farnesyl diphosphate = a di-trans,poly-cis-polyprenyl diphosphate + n diphosphate [RHEA:53008]
Member. Genes: Pomgnt1 (CENBEN_R05705, A0A852LJS1)
  3-O-(alpha-D-mannosyl)-L-threonyl-[protein] + UDP-N-acetyl-alpha-D-glucosamine = 3-O-(N-acetyl-beta-D-glucosaminyl-(1->2)-alpha-D-mannosyl)-L-threonyl-[protein] + UDP + H(+) [RHEA:54128]
Member. Genes: Fut7 (CENBEN_R04111, A0A852MED0)
  an N-acetyl-alpha-neuraminyl-(2->3)-beta-D-galactosyl-(1->4)-N-acetyl-beta-D-glucosaminyl derivative + GDP-beta-L-fucose = an alpha-Neu5Ac-(2->3)-beta-D-Gal-(1->4)-[alpha-L-Fuc-(1->3)]-beta-D-GlcNAc derivative + GDP + H(+) [RHEA:56076]
Member: 4-galactosyl-N-acetylglucosaminide 3-alpha-L-fucosyltransferase (EC 2.4.1.152). Genes: Fut9 (CENBEN_R14314, A0A852LSG7)
  an N-acetyl-alpha-neuraminyl-(2->3)-beta-D-galactosyl-(1->4)-N-acetyl-beta-D-glucosaminyl derivative + GDP-beta-L-fucose = an alpha-Neu5Ac-(2->3)-beta-D-Gal-(1->4)-[alpha-L-Fuc-(1->3)]-beta-D-GlcNAc derivative + GDP + H(+) [RHEA:56076]
  a beta-D-galactosyl-(1->4)-N-acetyl-beta-D-glucosaminyl derivative + GDP-beta-L-fucose = a beta-D-galactosyl-(1->4)-[alpha-L-fucosyl-(1->3)]-N-acetyl-beta-D-glucosaminyl derivative + GDP + H(+) [RHEA:14257]
  a neolactoside nLc4Cer + GDP-beta-L-fucose = a neolactoside III(3)-alpha-Fuc-nLc4Cer + GDP + H(+) [RHEA:48376]
  an alpha-Neu5Ac-(2->3)-beta-D-Gal-(1->4)-beta-D-GlcNAc-(1->3)-beta-D-Gal-(1->4)-beta-D-GlcNAc derivative + GDP-beta-L-fucose = an alpha-Neu5Ac-(2->3)-beta-D-Gal-(1->4)-beta-D-GlcNAc-(1->3)-beta-D-Gal-(1->4)-[alpha-L-Fuc-(1->3)]-beta-D-GlcNAc derivative + GDP + H(+) [RHEA:68044]
  alpha-D-galactosyl-(1->3)-beta-D-galactosyl-(1->4)-N-acetyl-beta-D-glucosaminyl-(1->3)-beta-D-galactosyl-(1->4)-beta-D-glucosyl-(1<->1')-ceramide + GDP-beta-L-fucose = a neolactoside IV(3)-alpha-Gal,III(3)-alpha-Fuc-nLc4Cer + GDP + H(+) [RHEA:48380]
  beta-D-Gal-(1->4)-beta-D-GlcNAc-(1->3)-beta-D-Gal-(1->4)-D-Glc + GDP-beta-L-fucose = beta-D-Gal-(1->4)-[alpha-L-Fuc-(1->3)]-beta-D-GlcNAc-(1->3)-beta-D-Gal-(1->4)-D-Glc + GDP + H(+) [RHEA:77187]
  alpha-N-glycoloylneuraminosyl-(2->3)-beta-D-galactosyl-(1->4)-N-acetyl-beta-D-glucosaminyl-(1->3)-beta-D-galactosyl-(1->4)-N-acetyl-beta-D-glucosaminyl-(1->3)-beta-D-galactosyl-(1->4)-beta-D-glucosyl-(1<->1')-ceramide + GDP-beta-L-fucose = alpha-N-glycoloylneuraminosyl-(2->3)-beta-D-galactosyl-(1->4)-N-acetyl-beta-D-glucosaminyl-(1->3)-beta-D-galactosyl-(1->4)-[alpha-L-fucosyl-(1->3)]-N-acetyl-beta-D-glucosaminyl-(1->3)-beta-D-galactosyl-(1->4)-beta-D-glucosyl-(1<->1')-ceramide + GDP + H(+) [RHEA:48388]
  an alpha-L-Fuc-(1->2)-beta-D-Gal-(1->4)-beta-D-GlcNAc derivative + GDP-beta-L-fucose = an alpha-L-Fuc-(1->2)-beta-D-Gal-(1->4)-[alpha-L-Fuc-(1->3)]-beta-D-GlcNAc derivative + GDP + H(+) [RHEA:77191]
Member: 4-galactosyl-N-acetylglucosaminide 3-alpha-L-fucosyltransferase (EC 2.4.1.152); 3-galactosyl-N-acetylglucosaminide 4-alpha-L-fucosyltransferase (EC 2.4.1.65). Genes: Fut6 (CENBEN_R02484, A0A852M9J0)
  an N-acetyl-alpha-neuraminyl-(2->3)-beta-D-galactosyl-(1->4)-N-acetyl-beta-D-glucosaminyl derivative + GDP-beta-L-fucose = an alpha-Neu5Ac-(2->3)-beta-D-Gal-(1->4)-[alpha-L-Fuc-(1->3)]-beta-D-GlcNAc derivative + GDP + H(+) [RHEA:56076]
  a beta-D-galactosyl-(1->4)-N-acetyl-beta-D-glucosaminyl derivative + GDP-beta-L-fucose = a beta-D-galactosyl-(1->4)-[alpha-L-fucosyl-(1->3)]-N-acetyl-beta-D-glucosaminyl derivative + GDP + H(+) [RHEA:14257]
  an alpha-Neu5Ac-(2->3)-beta-D-Gal-(1->4)-beta-D-GlcNAc-(1->3)-beta-D-Gal-(1->4)-[alpha-L-Fuc-(1->3)]-beta-D-GlcNAc derivative + GDP-beta-L-fucose = an alpha-Neu5Ac-(2->3)-beta-D-Gal-(1->4)-[alpha-L-Fuc-(1->3)]-beta-D-GlcNAc-(1->3)-beta-D-Gal-(1->4)-[alpha-L-Fuc-(1->3)]-beta-D-GlcNAc derivative + GDP + H(+) [RHEA:52864]
  beta-D-galactosyl-(1->4)-N-acetyl-D-glucosamine + GDP-beta-L-fucose = beta-D-galactosyl-(1->4)-[alpha-L-fucosyl-(1->3)]-N-acetyl-D-glucosamine + GDP + H(+) [RHEA:62824]
  a beta-D-galactosyl-(1->3)-N-acetyl-beta-D-glucosaminyl derivative + GDP-beta-L-fucose = a beta-D-galactosyl-(1->3)-[alpha-L-fucosyl-(1->4)]-N-acetyl-beta-D-glucosaminyl derivative + GDP + H(+) [RHEA:23628]
  an alpha-Neu5Ac-(2->3)-beta-D-Gal-(1->3)-D-GlcNAc derivative + GDP-beta-L-fucose = an alpha-Neu5Ac-(2->3)-beta-D-Gal-(1->3)-[alpha-L-Fuc-(1->4)]-beta-D-GlcNAc derivative + GDP + H(+) [RHEA:62904]
Member: peptide-O-fucosyltransferase (EC 2.4.1.221). Genes: Pofut1 (CENBEN_R10965, A0A852MF96)
  L-seryl-[protein] + GDP-beta-L-fucose = 3-O-(alpha-L-fucosyl)-L-seryl-[protein] + GDP + H(+) [RHEA:63644]
  L-threonyl-[protein] + GDP-beta-L-fucose = 3-O-(alpha-L-fucosyl)-L-threonyl-[protein] + GDP + H(+) [RHEA:70491]
Member: polyprenal reductase (EC 1.3.1.94); 3-oxo-5alpha-steroid 4-dehydrogenase (NADP(+)) (EC 1.3.1.22). Genes: Srd5a3 (CENBEN_R02863, A0A852LJ05)
  a di-trans,poly-cis-dolichal + NADP(+) = a di-trans,poly-cis-polyprenal + NADPH + H(+) [RHEA:80727]
  17beta-hydroxy-5alpha-androstan-3-one + NADP(+) = testosterone + NADPH + H(+) [RHEA:50820]
  a 3-oxo-5alpha-steroid + NADP(+) = a 3-oxo-Delta(4)-steroid + NADPH + H(+) [RHEA:54384]
  androst-4-ene-3,17-dione + NADPH + H(+) = 5alpha-androstan-3,17-dione + NADP(+) [RHEA:50816]
Other members. Genes: B4galt3_0 (CENBEN_R08975, A0A852LCX3), Ext1 (CENBEN_R04268, A0A852LE73), Galnt1 (CENBEN_R11692, A0A852LJA2), Tusc3 (CENBEN_R05782, A0A852LJQ8), Tmtc4 (CENBEN_R03288, A0A852LKL4), Ostc (CENBEN_R01603, A0A852LL22), Galnt9 (CENBEN_R13382, A0A852LLS1), Tmtc1 (CENBEN_R04160, A0A852LMP0), Dpm2 (CENBEN_R04999, A0A852LQI8), Galnt7 (CENBEN_R07836, A0A852LQU5), Galnt4 (CENBEN_R14432, A0A852LT96), Tmtc2 (CENBEN_R03981, A0A852LTU2), Tmtc3 (CENBEN_R08312, A0A852LUC2), Galnt5 (CENBEN_R08060, A0A852LWQ5), Alg9 (CENBEN_R06200, A0A852LWU0), Rpn1 (CENBEN_R05079, A0A852LY10), Ogt (CENBEN_R10675, A0A852LY86), Pomt2 (CENBEN_R00855, A0A852LYP9), Magt1 (CENBEN_R00954, A0A852M1N5), Alg8 (CENBEN_R07867, A0A852M1Z3), Ddost (CENBEN_R12376, A0A852M405), B4galt1 (CENBEN_R12717, A0A852M5X8), Rpn2 (CENBEN_R00611, A0A852M755), Ext1c (CENBEN_R03598, A0A852M9G3), Dad1 (CENBEN_R14013, A0A852MCK1), B4galt2 (CENBEN_R05399, A0A852MHL6), Dpm3 (CENBEN_R14487, A0A852MI21)
